Histidine metabolism in Pseudonocardia spinosispora DSM 44797
Subsystem of EMBL GEMs Pseudonocardia spinosispora DSM 44797, a genome-scale metabolic model of Pseudonocardia spinosispora DSM 44797. It holds 17 reactions and 20 genes.
The model file names no subsystems; reactions are grouped by the subsystem or pathway that their identifiers have in BiGG, VMH, KEGG or MetaCyc, so a group may be only a fragment of its pathway.

1. Allantoate amidinohydrolase  reversible (ALLTAHr), EC 3.5.3.4
   Allantoate + H2O <=> (-)-Ureidoglycolate + Urea  (cytosol)
   Genes: WP_037078435.1

2. Phosphoribosylpyrophosphate synthetase (PRPPS), EC 2.7.6.1
   ATP + Alpha-D-Ribose 5-phosphate <=> AMP + H+ + 5-Phospho-alpha-D-ribose 1-diphosphate  (cytosol)
   Genes: WP_028934046.1 or WP_028938517.1

3. ATP phosphoribosyltransferase (ATPPRT), EC 2.4.2.17
   ATP + 5-Phospho-alpha-D-ribose 1-diphosphate => Diphosphate + 1-(5-Phosphoribosyl)-ATP  (cytosol)
   Genes: WP_037078360.1

4. Phosphoribosyl-ATP pyrophosphatase (PRATPP), EC 3.6.1.31
   H2O + 1-(5-Phosphoribosyl)-ATP => H+ + Diphosphate + 1-(5-Phosphoribosyl)-AMP  (cytosol)
   Genes: WP_028935860.1

5. Phosphoribosyl-AMP cyclohydrolase (PRAMPC), EC 3.5.4.19
   H2O + 1-(5-Phosphoribosyl)-AMP => 1-(5-Phosphoribosyl)-5-[(5-phosphoribosylamino)methylideneamino]imidazole-4-carboxamide  (cytosol)
   Genes: WP_028933044.1

6. 1-(5-phosphoribosyl)-5-[(5-phosphoribosylamino)methylideneamino)imidazole-4-carboxamide isomerase (PRMICI), EC 5.3.1.16
   1-(5-Phosphoribosyl)-5-[(5-phosphoribosylamino)methylideneamino]imidazole-4-carboxamide <=> 5-[(5-phospho-1-deoxyribulos-1-ylamino)methylideneamino]-1-(5-phosphoribosyl)imidazole-4-carboxamide  (cytosol)
   Genes: WP_028933037.1

7. Imidazole-glycerol-3-phosphate synthase (IG3PS), EC 4.1.3.-
   L-Glutamine + 5-[(5-phospho-1-deoxyribulos-1-ylamino)methylideneamino]-1-(5-phosphoribosyl)imidazole-4-carboxamide => 5-Amino-1-(5-Phospho-D-ribosyl)imidazole-4-carboxamide + D-erythro-1-(Imidazol-4-yl)glycerol 3-phosphate + L-Glutamate + H+  (cytosol)
   Genes: WP_028933042.1

8. Imidazoleglycerol-phosphate dehydratase (IGPDH), EC 4.2.1.19
   D-erythro-1-(Imidazol-4-yl)glycerol 3-phosphate => H2O + 3-(Imidazol-4-yl)-2-oxopropyl phosphate  (cytosol)
   Genes: WP_028933035.1

9. Histidinol-phosphate transaminase (HSTPT), EC 2.6.1.9
   L-Glutamate + 3-(Imidazol-4-yl)-2-oxopropyl phosphate => 2-Oxoglutarate + L-Histidinol phosphate  (cytosol)
   Genes: WP_028933034.1 or WP_028935147.1 or WP_084216541.1

10. Histidinol-phosphatase (HISTP), EC 3.1.3.15
   H2O + L-Histidinol phosphate => L-Histidinol + Phosphate  (cytosol)
   Genes: WP_028934778.1

11. Histidinol dehydrogenase (HISTD), EC 1.1.1.23
   H2O + L-Histidinol + 2 NAD+ => 3 H+ + L-Histidine + 2 NADH  (cytosol)
   Genes: WP_028933033.1

12. Histidase r (HISDr), EC 4.3.1.3
   L-Histidine => Ammonium + Urocanate  (cytosol)
   Genes: WP_028936754.1 or WP_064743036.1

13. Urocanase (URCN), EC 4.2.1.49
   H2O + Urocanate => 4-Imidazolone-5-propanoate  (cytosol)
   Genes: WP_028936756.1

14. Imidazolonepropionase (IZPN), EC 3.5.2.7
   H2O + 4-Imidazolone-5-propanoate => H+ + N-Formimidoyl-L-glutamate  (cytosol)
   Genes: WP_028936758.1 or WP_037075882.1

15. Formimidoylglutamase (FGLU), EC 3.5.3.8
   H+ + H2O + N-Formimidoyl-L-glutamate => L-Glutamate + Formamide  (cytosol)

16. FORGLUIH, EC 3.5.3.13
   2 H+ + H2O + N-Formimidoyl-L-glutamate => Ammonia + N-Formyl-L-glutamate  (cytosol)
   Genes: WP_051342911.1

17. N-Formyl-L-glutamate amidohydrolase (NFORGLUAH), EC 3.5.1.68
   H2O + N-Formyl-L-glutamate => Formate + L-Glutamate + 2 H+  (cytosol)